Pathway: Arachidonic acid metabolism - Homarus americanus (American lobster)
KEGG pathway hame00590
Organism: Homarus americanus (American lobster) (Eukaryotes > Animals > other Arthropods > Crustaceans)
Genes are placed on KEGG's reference pathway by orthology. The organism may not use every step.
Class: Metabolism > Lipid metabolism

[Reactions]
* Phosphatidylcholine <=> Arachidonate. Phosphatidylcholine + H2O <=> 1-Acyl-sn-glycero-3-phosphocholine + Arachidonate (R01317, EC 3.1.1.4). Catalysed by secretory phospholipase A2: 121855846, 121860832, 121866374, 121867107, 121870065, 121870240, 121870819; cytosolic phospholipase A2: 121854357; calcium-independent phospholipase A2: iPLA2-VIA (121859539), 121871842.
* Arachidonate => Prostaglandin G2. Arachidonate + 2 Oxygen <=> Prostaglandin G2 (R01590, EC 1.14.99.1). Catalysed by prostaglandin-endoperoxide synthase 2: 121854255.
* Prostaglandin G2 => Prostaglandin H2. Prostaglandin H2 + Acceptor + H2O <=> Prostaglandin G2 + Reduced acceptor (R00073, EC 1.14.99.1). Catalysed by prostaglandin-endoperoxide synthase 2: 121854255.
* Prostaglandin F2alpha => 15-Keto-prostaglandin F2alpha. Prostaglandin F2alpha + NAD+ <=> 15-Keto-prostaglandin F2alpha + NADH + H+ (R02683, EC 1.1.1.141). Catalysed by 15-hydroxyprostaglandin dehydrogenase (NAD): 121871797.
* Prostaglandin H2 <=> Prostaglandin E2 (R02265, EC 5.3.99.3). Catalysed by microsomal prostaglandin-E synthase 2: Su(P) (121863234); cytosolic prostaglandin-E synthase: p23 (121854775).
* Prostaglandin E2 => (5Z,13E)-11alpha-Hydroxy-9,15-dioxoprost-5,13-dienoate. Prostaglandin E2 + NAD+ <=> (5Z,13E)-11alpha-Hydroxy-9,15-dioxoprost-5,13-dienoate + NADH + H+ (R02580, EC 1.1.1.141). Catalysed by 15-hydroxyprostaglandin dehydrogenase (NAD): 121871797.
* (5Z,13E)-11alpha-Hydroxy-9,15-dioxoprost-5,13-dienoate => (5Z)-11alpha-Hydroxy-9,15-dioxoprostanoate. (5Z)-11alpha-Hydroxy-9,15-dioxoprostanoate + NAD+ <=> (5Z,13E)-11alpha-Hydroxy-9,15-dioxoprost-5,13-dienoate + NADH + H+ (R04556, EC 1.3.1.48). Catalysed by prostaglandin reductase 1: 121867199, 121872567.
* (5Z,13E)-11alpha-Hydroxy-9,15-dioxoprost-5,13-dienoate => (5Z)-11alpha-Hydroxy-9,15-dioxoprostanoate. (5Z)-11alpha-Hydroxy-9,15-dioxoprostanoate + NADP+ <=> (5Z,13E)-11alpha-Hydroxy-9,15-dioxoprost-5,13-dienoate + NADPH + H+ (R04557, EC 1.3.1.48). Catalysed by prostaglandin reductase 1: 121867199, 121872567.
* Prostaglandin E2 => Prostaglandin F2alpha. Prostaglandin F2alpha + NADP+ <=> Prostaglandin E2 + NADPH + H+ (R02581, EC 1.1.1.184, 1.1.1.189). Catalysed by carbonyl reductase 1: 121858864; carbonyl reductase 3: 121872744.
* Prostaglandin H2 <=> Prostaglandin D2 (R02266, EC 5.3.99.2). Catalysed by prostaglandin-H2 D-isomerase / glutathione transferase: 121854230, 121864671, 121874596.
* Prostaglandin H2 <=> Thromboxane A2 (R02268, EC 5.3.99.5). Catalysed by thromboxane-A synthase: 121868234.
* Prostaglandin H2 => Prostaglandin F2alpha. Thioredoxin + Prostaglandin H2 <=> Thioredoxin disulfide + Prostaglandin F2alpha (R09506, EC 1.11.1.20). Catalysed by prostamide/prostaglandin F2alpha synthase: 121861186.
* 15(S)-HPETE => (15S)-15-Hydroxy-5,8,11-cis-13-trans-eicosatetraenoate. 2 Glutathione + 15(S)-HPETE <=> Glutathione disulfide + (15S)-15-Hydroxy-5,8,11-cis-13-trans-eicosatetraenoate + H2O (R07035, EC 1.11.1.12). Catalysed by phospholipid-hydroperoxide glutathione peroxidase: 121860142.
* 15(S)-HPETE <=> 15H-11,12-EETA (R07042, EC 1.14.14.1). Catalysed by cytochrome P450 family 2 subfamily J: 121853159, 121857091, 121874841.
* 15H-11,12-EETA => 11,12,15-THETA. 15H-11,12-EETA + H2O <=> 11,12,15-THETA (R07044, EC 1.14.14.1). Catalysed by cytochrome P450 family 2 subfamily J: 121853159, 121857091, 121874841.
* 15(S)-HPETE <=> 11H-14,15-EETA (R07043, EC 1.14.14.1). Catalysed by cytochrome P450 family 2 subfamily J: 121853159, 121857091, 121874841.
* 11H-14,15-EETA => 11,14,15-THETA. 11H-14,15-EETA + H2O <=> 11,14,15-THETA (R07045, EC 1.14.14.1). Catalysed by cytochrome P450 family 2 subfamily J: 121853159, 121857091, 121874841.
* Arachidonate => 5(S)-HPETE. Arachidonate + Oxygen <=> 5(S)-HPETE (R01595, EC 1.13.11.34). Catalysed by arachidonate 5-lipoxygenase: 121878425.
* 5(S)-HPETE => Leukotriene A4. 5(S)-HPETE <=> Leukotriene A4 + H2O (R03058, EC 1.13.11.34). Catalysed by arachidonate 5-lipoxygenase: 121878425.
* Leukotriene A4 => Leukotriene B4. Leukotriene A4 + H2O <=> Leukotriene B4 (R03057, EC 3.3.2.6). Catalysed by leukotriene-A4 hydrolase: 121868475.
* Leukotriene B4 => 12-Keto-leukotriene B4. Leukotriene B4 + NAD+ <=> 12-Keto-leukotriene B4 + H+ + NADH (R03863, EC 1.3.1.48). Catalysed by prostaglandin reductase 1: 121867199, 121872567.
* Leukotriene B4 => 12-Keto-leukotriene B4. Leukotriene B4 + NADP+ <=> 12-Keto-leukotriene B4 + H+ + NADPH (R03864, EC 1.3.1.48). Catalysed by prostaglandin reductase 1: 121867199, 121872567.
* Leukotriene C4 => Leukotriene D4. Leukotriene C4 + H2O <=> Leukotriene D4 + L-Glutamate (R09875, EC 3.4.19.14). Catalysed by gamma-glutamyltranspeptidase / glutathione hydrolase / leukotriene-C4 hydrolase: 121856609, 121856618.
* 5(S)-HPETE => 5(S)-HETE. 2 Glutathione + 5(S)-HPETE <=> Glutathione disulfide + 5(S)-HETE + H2O (R07034, EC 1.11.1.12). Catalysed by phospholipid-hydroperoxide glutathione peroxidase: 121860142.
* 12(S)-HPETE => 12(S)-HETE. 2 Glutathione + 12(S)-HPETE <=> Glutathione disulfide + 12(S)-HETE + H2O (R13043, EC 1.11.1.12). Catalysed by phospholipid-hydroperoxide glutathione peroxidase: 121860142.
* Arachidonate => 20-HETE. Arachidonate + [Reduced NADPH---hemoprotein reductase] + Oxygen <=> 20-HETE + [Oxidized NADPH---hemoprotein reductase] + H2O (R07041, EC 1.14.14.80). Catalysed by long-chain fatty acid omega-monooxygenase: 121866452, 121873371.
* Arachidonate => 19(S)-HETE. Arachidonate + [Reduced NADPH---hemoprotein reductase] + Oxygen <=> 19(S)-HETE + [Oxidized NADPH---hemoprotein reductase] + H2O (R07046, EC 1.14.14.1, 1.14.14.80). Catalysed by cytochrome P450 family 2 subfamily J: 121853159, 121857091, 121874841; long-chain fatty acid omega-monooxygenase: 121866452, 121873371.
* Arachidonate => 14,15-EET. Arachidonate + Oxygen + NADPH + H+ <=> 14,15-EET + NADP+ + H2O (R07048, EC 1.14.14.1). Catalysed by cytochrome P450 family 2 subfamily B: 121875618; cytochrome P450 family 2 subfamily J: 121853159, 121857091, 121874841.
* Arachidonate => 11,12-EET. Arachidonate + Oxygen + NADPH + H+ <=> 11,12-EET + NADP+ + H2O (R07050, EC 1.14.14.1). Catalysed by cytochrome P450 family 2 subfamily B: 121875618; cytochrome P450 family 2 subfamily J: 121853159, 121857091, 121874841.
* Arachidonate => 8,9-EET. Arachidonate + Oxygen + NADPH + H+ <=> 8,9-EET + NADP+ + H2O (R07051, EC 1.14.14.1). Catalysed by cytochrome P450 family 2 subfamily B: 121875618; cytochrome P450 family 2 subfamily J: 121853159, 121857091, 121874841.
* Arachidonate => 5,6-EET. Arachidonate + Oxygen + NADPH + H+ <=> 5,6-EET + NADP+ + H2O (R07052, EC 1.14.14.1). Catalysed by cytochrome P450 family 2 subfamily B: 121875618; cytochrome P450 family 2 subfamily J: 121853159, 121857091, 121874841.
